Na+-translocating Fd:NADH oxidoreductase in Proteiniborus MB09-C3

Genome GCF_030263895.1 (Clostridia); 6 of 6 orthologous groups present.

- RnfA, Na+-translocating ferredoxin:NAD+ oxidoreductase RNF, RnfA subunit (COG4657; EC 7.2.1.2): QO263_RS10460 (WP_285620917.1, 190 aa)
  2 reduced [2Fe-2S]-[ferredoxin] + Na(+)(in) + NAD(+) + H(+) = 2 oxidized [2Fe-2S]-[ferredoxin] + Na(+)(out) + NADH
- RnfB, Na+-translocating ferredoxin:NAD+ oxidoreductase RNF, RnfB subunit (COG2878; EC 7.2.1.2): QO263_RS10465 (WP_285620920.1, 324 aa)
  2 reduced [2Fe-2S]-[ferredoxin] + Na(+)(in) + NAD(+) + H(+) = 2 oxidized [2Fe-2S]-[ferredoxin] + Na(+)(out) + NADH
- RnfC, Na+-translocating ferredoxin:NAD+ oxidoreductase  RNF, RnfC subunit (COG4656; EC 7.2.1.2): QO263_RS10440 (WP_285620906.1, 442 aa)
  2 reduced [2Fe-2S]-[ferredoxin] + Na(+)(in) + NAD(+) + H(+) = 2 oxidized [2Fe-2S]-[ferredoxin] + Na(+)(out) + NADH
- RnfD, Na+-translocating ferredoxin:NAD+ oxidoreductase  RNF, RnfD subunit (COG4658; EC 7.2.1.2): QO263_RS02480 (WP_285626072.1, 327 aa), QO263_RS10445 (WP_285620909.1, 313 aa)
  2 reduced [2Fe-2S]-[ferredoxin] + Na(+)(in) + NAD(+) + H(+) = 2 oxidized [2Fe-2S]-[ferredoxin] + Na(+)(out) + NADH
- RnfE, Na+-translocating ferredoxin:NAD+ oxidoreductase  RNF, RnfE subunit (COG4660; EC 7.2.1.2): QO263_RS10455 (WP_285620914.1, 206 aa)
  2 reduced [2Fe-2S]-[ferredoxin] + Na(+)(in) + NAD(+) + H(+) = 2 oxidized [2Fe-2S]-[ferredoxin] + Na(+)(out) + NADH
- RnfG, Na+-translocating ferredoxin:NAD+ oxidoreductase RNF, RnfG subunit (COG4659; EC 7.2.1.2): QO263_RS02485 (WP_285626074.1, 201 aa), QO263_RS10450 (WP_285620911.1, 192 aa)
  2 reduced [2Fe-2S]-[ferredoxin] + Na(+)(in) + NAD(+) + H(+) = 2 oxidized [2Fe-2S]-[ferredoxin] + Na(+)(out) + NADH
